MapMan bin: Cell wall organisation > lignin > monolignol conjugation and polymerization > p-coumaroyl-CoA:monolignol transferase (PMT)
Species: Solanum lycopersicum
Database: MapMan bin assignment (PLAZA 5.0)
Identifier: 21.6.2.1
Parent bin: Cell wall organisation > lignin > monolignol conjugation and polymerization

Genes assigned to this bin (1):
- Solyc01g068140.4
